Peptidoglycan biosynthesis in Streptomyces montanus

Class: Cell wall biogenesis. Proteins placed by automatic annotation (unreviewed entries).

Member: D-alanine--D-alanine ligase (EC 6.3.2.4). Genes: ddl (FE633_44960, A0A5R9F9P5)
  2 D-alanine + ATP = D-alanyl-D-alanine + ADP + phosphate + H(+) [RHEA:11224]
Member: UDP-N-acetylmuramate dehydrogenase (EC 1.3.1.98). Genes: murB (FE633_12465, A0A5R9FTG1)
  UDP-N-acetyl-alpha-D-muramate + NADP(+) = UDP-N-acetyl-3-O-(1-carboxyvinyl)-alpha-D-glucosamine + NADPH + H(+) [RHEA:12248]
Member: UDP-N-acetylmuramoyl-L-alanine--D-glutamate ligase (EC 6.3.2.9). Genes: murD (FE633_46450, A0A5R9FFZ3)
  UDP-N-acetyl-alpha-D-muramoyl-L-alanine + D-glutamate + ATP = UDP-N-acetyl-alpha-D-muramoyl-L-alanyl-D-glutamate + ADP + phosphate + H(+) [RHEA:16429]
Member: UDP-N-acetylglucosamine 1-carboxyvinyltransferase (EC 2.5.1.7). Genes: murA (FE633_28330, A0A5R9FLA5)
  phosphoenolpyruvate + UDP-N-acetyl-alpha-D-glucosamine = UDP-N-acetyl-3-O-(1-carboxyvinyl)-alpha-D-glucosamine + phosphate [RHEA:18681]
Member: UDP-N-acetylmuramate--L-alanine ligase (EC 6.3.2.8). Genes: murC (FE633_35650, A0A5R9FEF8)
  UDP-N-acetyl-alpha-D-muramate + L-alanine + ATP = UDP-N-acetyl-alpha-D-muramoyl-L-alanine + ADP + phosphate + H(+) [RHEA:23372]
Member: UDP-N-acetylmuramoyl-L-alanyl-D-glutamate--2,6-diaminopimelate ligase (EC 6.3.2.13). Genes: murE (FE633_46435, A0A5R9F912)
  UDP-N-acetyl-alpha-D-muramoyl-L-alanyl-D-glutamate + meso-2,6-diaminopimelate + ATP = UDP-N-acetyl-alpha-D-muramoyl-L-alanyl-gamma-D-glutamyl-meso-2,6-diaminopimelate + ADP + phosphate + H(+) [RHEA:23676]
Member: UDP-N-acetylmuramoyl-tripeptide--D-alanyl-D-alanine ligase (EC 6.3.2.10). Genes: murF (FE633_46440, A0A5R9F6Y7)
  D-alanyl-D-alanine + UDP-N-acetyl-alpha-D-muramoyl-L-alanyl-gamma-D-glutamyl-meso-2,6-diaminopimelate + ATP = UDP-N-acetyl-alpha-D-muramoyl-L-alanyl-gamma-D-glutamyl-meso-2,6-diaminopimeloyl-D-alanyl-D-alanine + ADP + phosphate + H(+) [RHEA:28374]
Member: phospho-N-acetylmuramoyl-pentapeptide-transferase (EC 2.7.8.13). Genes: mraY (FE633_46445, A0A5R9FFA2)
  UDP-N-acetyl-alpha-D-muramoyl-L-alanyl-gamma-D-glutamyl-meso-2,6-diaminopimeloyl-D-alanyl-D-alanine + di-trans,octa-cis-undecaprenyl phosphate = di-trans,octa-cis-undecaprenyl diphospho-N-acetyl-alpha-D-muramoyl-L-alanyl-D-glutamyl-meso-2,6-diaminopimeloyl-D-alanyl-D-alanine + UMP [RHEA:28386]
Member: undecaprenyldiphospho-muramoylpentapeptide beta-N-acetylglucosaminyltransferase (EC 2.4.1.227). Genes: murG (FE633_44600, A0A5R9FBK4), murG (FE633_12970, A0A5R9FSQ3)
  di-trans,octa-cis-undecaprenyl diphospho-N-acetyl-alpha-D-muramoyl-L-alanyl-D-glutamyl-meso-2,6-diaminopimeloyl-D-alanyl-D-alanine + UDP-N-acetyl-alpha-D-glucosamine = di-trans,octa-cis-undecaprenyl diphospho-[N-acetyl-alpha-D-glucosaminyl-(1->4)]-N-acetyl-alpha-D-muramoyl-L-alanyl-D-glutamyl-meso-2,6-diaminopimeloyl-D-alanyl-D-alanine + UDP + H(+) [RHEA:31227]
Member: lipid II isoglutaminyl synthase (glutamine-hydrolyzing) (EC 6.3.5.13); glutaminase (EC 3.5.1.2). Genes: gatD (FE633_24065, A0A5R9FT47)
  beta-D-GlcNAc-(1->4)-Mur2Ac(oyl-L-Ala-gamma-D-Glu-L-Lys-D-Ala-D-Ala)-di-trans,octa-cis-undecaprenyl diphosphate + L-glutamine + ATP + H2O = beta-D-GlcNAc-(1->4)-Mur2Ac(oyl-L-Ala-D-isoglutaminyl-L-Lys-D-Ala-D-Ala)-di-trans,octa-cis-undecaprenyl diphosphate + L-glutamate + ADP + phosphate + H(+) [RHEA:57928]
  L-glutamine + H2O = L-glutamate + NH4(+) [RHEA:15889]
Member: lipid II isoglutaminyl synthase (glutamine-hydrolyzing) (EC 6.3.5.13). Genes: murT (FE633_24070, A0A5R9FVZ4)
  beta-D-GlcNAc-(1->4)-Mur2Ac(oyl-L-Ala-gamma-D-Glu-L-Lys-D-Ala-D-Ala)-di-trans,octa-cis-undecaprenyl diphosphate + L-glutamine + ATP + H2O = beta-D-GlcNAc-(1->4)-Mur2Ac(oyl-L-Ala-D-isoglutaminyl-L-Lys-D-Ala-D-Ala)-di-trans,octa-cis-undecaprenyl diphosphate + L-glutamate + ADP + phosphate + H(+) [RHEA:57928]
  beta-D-GlcNAc-(1->4)-Mur2Ac(oyl-L-Ala-gamma-D-Glu-L-Lys-D-Ala-D-Ala)-di-trans,octa-cis-undecaprenyl diphosphate + ATP = beta-D-GlcNAc-(1->4)-Mur2Ac(oyl-L-Ala-gamma-D-O-P-Glu-L-Lys-D-Ala-D-Ala)-di-trans,octa-cis-undecaprenyl diphosphate + ADP [RHEA:59488]
  beta-D-GlcNAc-(1->4)-Mur2Ac(oyl-L-Ala-gamma-D-O-P-Glu-L-Lys-D-Ala-D-Ala)-di-trans,octa-cis-undecaprenyl diphosphate + NH4(+) = beta-D-GlcNAc-(1->4)-Mur2Ac(oyl-L-Ala-D-isoglutaminyl-L-Lys-D-Ala-D-Ala)-di-trans,octa-cis-undecaprenyl diphosphate + phosphate + H(+) [RHEA:57932]
Other members. Genes: FE633_38205 (A0A5R9FHF0), FE633_36765 (A0A5R9FL27), FE633_21925 (A0A5R9FPY7), FE633_19820 (A0A5R9FUI3), FE633_21920 (A0A5R9FXK5), FE633_06635 (A0A5R9FXT1), FE633_10600 (A0A5R9G0P0), FE633_15945 (A0A5R9G0U3)
